Inorganic Ion Transport and Metabolism in Arcobacter cibarius LMG 21996
Subsystem of EMBL GEMs Arcobacter cibarius LMG 21996, a genome-scale metabolic model of Arcobacter cibarius LMG 21996. It holds 41 reactions and 17 genes.
The model file names no subsystems; reactions are grouped by the subsystem or pathway that their identifiers have in BiGG, VMH, KEGG or MetaCyc, so a group may be only a fragment of its pathway.

- Arsenate + 2 Reduced glutathione -> Arsenite + Oxidized glutathione + H2O in the cytosol. Arsenate reductase (EC 1.20.4.1), encoded by WP_024775102.1.
- Calcium [cytosol] + Sodium [periplasm] <-> Sodium [cytosol] + Calcium [periplasm]. Calcium / sodium antiporter (1:1), no gene assigned.
- H+ [cytosol] + 2 Chloride [periplasm] -> 2 Chloride [cytosol] + H+ [periplasm]. Chloride transport out via proton antiport (2:1) (periplasm), no gene assigned.
- Cu2+ [periplasm] -> Cu2+ [cytosol]. Copper transport in via permease (no H+), encoded by WP_024774794.1.
- Reduced FMN + Isethionic acid + O2 -> FMN + Glycolaldehyde + H+ + H2O + Sulfite in the cytosol. FMNH2-dependent monooxygenase (EC 1.14.14.5), encoded by WP_024776245.1.
- Reduced FMN + Methanesulfonate + O2 -> Formaldehyde + FMN + H+ + H2O + Sulfite in the cytosol. FMNH2-dependent monooxygenase (methanesulfonate) (EC 1.14.14.5), encoded by WP_024776245.1.
- Ethanesulfonate + Reduced FMN + O2 -> Acetaldehyde + FMN + H+ + H2O + Sulfite in the cytosol. FMNH2-dependent monooxygenase (ethanesulfonate), encoded by WP_024776245.1.
- Butanesulfonate + Reduced FMN + O2 -> Butanal + FMN + H+ + H2O + Sulfite in the cytosol. FMNH2-dependent monooxygenase (butanesulfonate) (EC 1.14.14.5), encoded by WP_024776245.1.
- Reduced FMN + O2 + Sulfoacetate -> FMN + Glyoxylate + H+ + H2O + Sulfite in the cytosol. FMNH2-dependent monooxygenase (sulfoacetate), encoded by WP_024776245.1.
- ATP [cytosol] + H2O [cytosol] + Fe3+ [periplasm] -> ADP [cytosol] + Fe3+ [cytosol] + H+ [cytosol] + Phosphate [cytosol]. Iron (III) transport via ABC system (periplasm to cytoplasm) (EC 3.6.3.30), encoded by WP_024775714.1 and WP_024775715.1 and WP_024775716.1.
- ATP [cytosol] + H2O [cytosol] + Fe-enterobactin [periplasm] -> ADP [cytosol] + Fe-enterobactin [cytosol] + H+ [cytosol] + Phosphate [cytosol]. Fe-enterobactin transport via ABC system (periplasm) (EC 3.6.3.34), no gene assigned.
- 2 Fe-enterobactin + Reduced riboflavin -> 2 Enterochelin + 2 Fe2+ + 2 H+ + Riboflavin in the cytosol. Fe-enterobactin reduction (Fe(III)-unloading), no gene assigned.
- Fe2+ [cytosol] + H+ [periplasm] -> H+ [cytosol] + Fe2+ [periplasm]. Iron (Fe+2) transport out via proton antiport (periplasm), encoded by WP_024775293.1.
- ATP [cytosol] + H2O [cytosol] + Fe2+ [periplasm] -> ADP [cytosol] + Fe2+ [cytosol] + H+ [cytosol] + Phosphate [cytosol]. Iron (II) transport via ABC system (periplasm), encoded by WP_024774756.1.
- Fe2+ [periplasm] -> Fe2+ [cytosol]. Iron (+2) transport in via permease (no H+), encoded by WP_024774794.1.
- Enterochelin [periplasm] + H+ [periplasm] -> H+ [cytosol] + Enterochelin [extracellular space]. Enterochelin transport (secretion periplasm), encoded by WP_024774378.1.
- Potassium [cytosol] + H+ [periplasm] -> H+ [cytosol] + Potassium [periplasm]. Potassium transport out via proton antiport (periplasm), encoded by WP_024775275.1 or WP_084031361.1.
- 2 H+ [cytosol] + Magnesium [periplasm] <-> Magnesium [cytosol] + 2 H+ [periplasm]. Magnesium (Mg+2) transport in/out via proton antiport (periplasm), no gene assigned.
- Sodium [cytosol] + 2 H+ [periplasm] -> 2 H+ [cytosol] + Sodium [periplasm]. Sodium proton antiporter (H:NA is 2) (periplasm), encoded by WP_024774748.1.
- Sodium [cytosol] + H+ [periplasm] -> H+ [cytosol] + Sodium [periplasm]. Sodium transport out via proton antiport (cytoplasm to periplasm), encoded by WP_084031361.1.
- Ammonium [periplasm] <-> Ammonium [cytosol]. Ammonia reversible transport (periplasm), spontaneous (no gene).
- Nickel [cytosol] + H+ [periplasm] -> H+ [cytosol] + Nickel [periplasm]. Nickle (Ni+2) transport out via proton antiport (periplasm), encoded by WP_024775293.1.
- H+ [periplasm] + Phosphate [periplasm] <-> H+ [cytosol] + Phosphate [cytosol]. Phosphate reversible transport via symport (periplasm), encoded by WP_034218560.1.
- H+ [periplasm] + Salmochelin-S2-Fe-III [extracellular space] -> H+ [cytosol] + Salmochelin-S2-Fe-III [periplasm]. Salmochelin s2 Fe III import, no gene assigned.
- ATP [cytosol] + H2O [cytosol] + Salmochelin-S2-Fe-III [periplasm] -> ADP [cytosol] + H+ [cytosol] + Phosphate [cytosol] + Salmochelin-S2-Fe-III [cytosol]. Salmochelin s2 Fe III transport via ABC system periplasm, no gene assigned.
- Reduced riboflavin + 2 Salmochelin-S2-Fe-III -> 2 Fe2+ + 2 H+ + Riboflavin + 2 Salmochelin-S2 in the cytosol. Salmochelin s2 Fe III reduction and offloading, no gene assigned.
- H2O + Salmochelin-S2 -> Salmochelin-S1 + Salmochelin-SX in the cytosol. Salmochelin s2 hydrolase, no gene assigned.
- H2O + Salmochelin-S1 -> 2,3-dihydroxybenzoylserine + Salmochelin-SX in the cytosol. Salmochelin s1 hydrolase, no gene assigned.
- ATP [cytosol] + H2O [cytosol] + Salmochelin-S4-Fe-III [periplasm] -> ADP [cytosol] + H+ [cytosol] + Phosphate [cytosol] + Salmochelin-S4-Fe-III [cytosol]. Salmochelin S4 Fe III transport via ABC system periplasm, no gene assigned.
- Reduced riboflavin + 2 Salmochelin-S4-Fe-III -> 2 Fe2+ + 2 H+ + Riboflavin + 2 Salmochelin-S4 in the cytosol. Salmochelin S4 Fe III reduction Fe III unloading, no gene assigned.
- H+ [periplasm] + Salmochelin-S4 [periplasm] -> H+ [cytosol] + Salmochelin-S4 [extracellular space]. Salmochelin S4 transport secretion periplasm, no gene assigned.
- H+ [periplasm] + Sulfate [periplasm] -> H+ [cytosol] + Sulfate [cytosol]. Sulfate transport in via proton symport (periplasm to cytoplasm), encoded by WP_024775811.1.
- Cadmium [cytosol] + H+ [periplasm] -> H+ [cytosol] + Cadmium [periplasm]. Cadmium (Cd+2) transport out via proton antiport (periplasm), encoded by WP_024775293.1.
- Cadmium [periplasm] -> Cadmium [cytosol]. Cadmium (+2) transport in via permease (no H+), encoded by WP_024774794.1.
- Co2+ [cytosol] + H+ [periplasm] -> H+ [cytosol] + Co2+ [periplasm]. Cobalt (Co+2) transport out via proton antiport (periplasm), encoded by WP_024775293.1.
- Co2+ [periplasm] -> Co2+ [cytosol]. Cobalt transport in via permease (no H+), encoded by WP_024774794.1.
- Mn2+ [cytosol] + H+ [periplasm] -> H+ [cytosol] + Mn2+ [periplasm]. Manganese (Mn+2) transport out via proton antiport (periplasm), encoded by WP_024775293.1.
- Mn2+ [periplasm] -> Mn2+ [cytosol]. Manganese transport in via permease (no H+), encoded by WP_024774794.1.
- Zinc [cytosol] + H+ [periplasm] -> H+ [cytosol] + Zinc [periplasm]. Zinc (Zn+2) transport out via proton antiport (periplasm), encoded by WP_024775293.1.
- Zinc [periplasm] -> Zinc [cytosol]. Zinc transport in via permease (no H+), encoded by WP_024774794.1.
- ATP [cytosol] + H2O [cytosol] + Zinc [periplasm] -> ADP [cytosol] + H+ [cytosol] + Phosphate [cytosol] + Zinc [cytosol]. Zinc (Zn+2) transport via ABC system (periplasm) (EC 3.6.3.5), encoded by WP_024774750.1 and WP_024775268.1 and WP_024775269.1.